Receptor: CD244
Organism: Ovis aries

Ligands in cell-cell communication lists:
ENSOARG00020032456: listed by ConnectomeDB2025; inferred from the human pair; PMID 15870174